A KEGG organism pathway
Organism: Planococcus maritimus (Prokaryotes > Bacteria > Bacilli > Planococcus)
The steps and any description are KEGG's general ones. This genome's genes are matched to them by orthology.
Only part of this genome's gene assignments is listed here.

Reaction sequence 1:
(1) Phosphatidate => CDP-diacylglycerol. CTP + Phosphatidate <=> Diphosphate + CDP-diacylglycerol (R01799, EC 2.7.7.41). Catalysed by phosphatidate cytidylyltransferase: BBI11_10685.
(2) CDP-diacylglycerol => Phosphatidylserine. CDP-diacylglycerol + L-Serine <=> CMP + Phosphatidylserine (R01800, EC 2.7.8.8). Catalysed by CDP-diacylglycerol---serine O-phosphatidyltransferase: BBI11_08120.
(3) Phosphatidylserine => Phosphatidylethanolamine. Phosphatidylserine <=> Phosphatidylethanolamine + CO2 (R02055, EC 4.1.1.65). Catalysed by phosphatidylserine decarboxylase: BBI11_08125.

Further reactions:
1,2-Diacyl-sn-glycerol => Phosphatidate. ATP + 1,2-Diacyl-sn-glycerol <=> ADP + Phosphatidate (R02240, EC 2.7.1.107). Catalysed by diacylglycerol kinase (ATP): BBI11_03465, BBI11_05595.
sn-Glycero-3-phosphocholine => sn-Glycerol 3-phosphate + Choline. sn-Glycero-3-phosphocholine + H2O <=> Choline + sn-Glycerol 3-phosphate (R01030, EC 3.1.4.46). Catalysed by glycerophosphoryl diester phosphodiesterase: BBI11_08605, BBI11_11200, BBI11_14290.
sn-Glycerol 3-phosphate <=> Glycerone phosphate. sn-Glycerol 3-phosphate + NAD+ <=> Glycerone phosphate + NADH + H+ (R00842, EC 1.1.1.94). Catalysed by glycerol-3-phosphate dehydrogenase (NAD(P)+): BBI11_10215.
1-Acyl-sn-glycerol 3-phosphate => Phosphatidate. Phosphatidate + CoA <=> 1-Acyl-sn-glycerol 3-phosphate + Acyl-CoA (R02241, EC 2.3.1.51). Catalysed by 1-acyl-sn-glycerol-3-phosphate acyltransferase: BBI11_09760, BBI11_10235.
sn-Glycerol 3-phosphate <=> Glycerone phosphate. sn-Glycerol 3-phosphate + NADP+ <=> Glycerone phosphate + NADPH + H+ (R00844, EC 1.1.1.94). Catalysed by glycerol-3-phosphate dehydrogenase (NAD(P)+): BBI11_10215.
sn-Glycerol 3-phosphate <=> Glycerone phosphate. sn-Glycerol 3-phosphate + FAD <=> Glycerone phosphate + FADH2 (R00848, EC 1.1.5.3). Catalysed by glycerol-3-phosphate dehydrogenase: BBI11_12470.
sn-Glycerol 3-phosphate => 1-Acyl-sn-glycerol 3-phosphate. Acyl phosphate + sn-Glycerol 3-phosphate <=> 1-Acyl-sn-glycerol 3-phosphate + Orthophosphate (R12241, EC 2.3.1.275). Catalysed by acyl phosphate:glycerol-3-phosphate acyltransferase: BBI11_09340, BBI11_14275.
sn-Glycero-3-phosphoethanolamine => Ethanolamine + sn-Glycerol 3-phosphate. sn-Glycero-3-phosphoethanolamine + H2O <=> Ethanolamine + sn-Glycerol 3-phosphate (R01470, EC 3.1.4.46). Catalysed by glycerophosphoryl diester phosphodiesterase: BBI11_08605, BBI11_11200, BBI11_14290.
CDP-diacylglycerol => Phosphatidylglycerophosphate. CDP-diacylglycerol + sn-Glycerol 3-phosphate <=> CMP + Phosphatidylglycerophosphate (R01801, EC 2.7.8.5). Catalysed by CDP-diacylglycerol---glycerol-3-phosphate 3-phosphatidyltransferase: BBI11_10535.
Phosphatidylglycerol => Cardiolipin. 2 Phosphatidylglycerol <=> Cardiolipin + Glycerol (R07390, EC 2.7.8.-). Catalysed by cardiolipin synthase A/B: BBI11_03495.

Other genes on the map:
BBI11_07050: lysophospholipase [K01048; EC 3.1.1.5]

This pathway is Glycerophospholipid metabolism - Planococcus maritimus.
KEGG pathway pmat00564
Class: Metabolism > Lipid metabolism

Modules complete in this genome:
Phosphatidylethanolamine (PE) biosynthesis, PA => PS => PE (M00093)
